A KEGG organism pathway
Organism: Empedobacter falsenii (Prokaryotes > Bacteria > Bacteroidota > Empedobacter)
Genes are placed on KEGG's reference pathway by orthology. The organism may not use every step.
Only part of this genome's gene assignments is listed here.

Genes
- FH779_01070: anthranilate synthase component I family protein [K01657; EC 4.1.3.27]
- FH779_01065: aminodeoxychorismate\/anthranilate synthase component II [K01658; EC 4.1.3.27]
- FH779_10620: T9SS type A sorting domain-containing protein [K01728; EC 4.2.2.2]
- FH779_08365: long-chain fatty acid--CoA ligase [K01897; EC 6.2.1.3]
- FH779_08370: long-chain fatty acid--CoA ligase [K01897; EC 6.2.1.3]
- FH779_08380: long-chain fatty acid--CoA ligase [K01897; EC 6.2.1.3]
- FH779_10795: long-chain fatty acid--CoA ligase [K01897; EC 6.2.1.3]
- secA (FH779_11420): preprotein translocase subunit SecA [K03070; EC 7.4.2.8]
- secE (FH779_01560): preprotein translocase subunit SecE [K03073]
- secG (FH779_13945): preprotein translocase subunit SecG [K03075]
- secY (FH779_02270): preprotein translocase subunit SecY [K03076]
- FH779_08805: signal recognition particle protein [K03106; EC 3.6.5.4]
- ftsY (FH779_02395): fused signal recognition particle receptor [K03110]
- yajC (FH779_01875): preprotein translocase subunit YajC [K03210]
- yidC (FH779_02065): YidC/Oxa1 family membrane protein insertase [K03217]
- ribD (FH779_06145): bifunctional diaminohydroxyphosphoribosylaminopyrimidine deaminase/5-amino-6-(5-phosphoribosylamino)uracil reductase RibD [K11752; EC 3.5.4.26, 1.1.1.193]
- secD (FH779_07670): SecD/SecF fusion protein [K12257]

This pathway is Quorum sensing - Empedobacter falsenii.
KEGG pathway efal02024
Class: Cellular Processes > Cellular community - prokaryotes

Quorum sensing (QS) is a regulatory system that allows bacteria to share information about cell density and adjust gene expression accordingly. All QS bacteria produce and release chemical signal molecules called autoinducers (AIs) that increase in concentration as a function of cell density. The most commonly studied AIs belong to one of the following three categories: acylated homoserine lactones, also referred to as AI-1, used by Gram-negative bacteria; peptide signals, used by Gram-positive bacteria; and AI-2, used by both Gram-negative and Gram-positive bacteria. QS can be divided into at least 4 steps: production of AIs by the bacterial cell; release of AIs, either actively or passively, into the surrounding environment; recognition of AIs by specific receptors; and leading to changes in gene regulation once they exceed a threshold concentration. The processes controlled by QS include virulence, competence, conjugation, antibiotic production, motility, sporulation, and biofilm formation.
